# Foxl1
Organism: Mus musculus (translated from human by orthology)
Identifier: Q64731
Protein name: Forkhead box protein L1

Regulation collected from pathway and interaction resources:
- Bmpr2 (Bone morphogenetic protein receptor type-2) acts on Foxl1 [HPRD, PhosphoPoint; PMID 15188402]
- Gli2 (Transcription activator GLI2) induces transcription of Foxl1 [GEREDB, TRRUST, DoRothEA confidence D; PMID 19049965, 19360354]
- Ar (Androgen receptor) regulates transcription of Foxl1 [HTRIdb; PMID 20610535]
- E2f4 (Transcription factor E2F4) regulates transcription of Foxl1 [HTRIdb; PMID 17531812]